Molybdopterin biosynthesis in Eoetvoesiella caeni

Class: Cofactor biosynthesis. Proteins placed by automatic annotation (unreviewed entries).

Member: molybdopterin synthase (EC 2.8.1.12). Genes: DFR37_105279 (A0A366HCU3)
  2 [molybdopterin-synthase sulfur-carrier protein]-C-terminal-Gly-aminoethanethioate + cyclic pyranopterin phosphate + H2O = molybdopterin + 2 [molybdopterin-synthase sulfur-carrier protein]-C-terminal Gly-Gly + 2 H(+) [RHEA:26333]
Member: molybdopterin adenylyltransferase (EC 2.7.7.75). Genes: DFR37_105207 (A0A366HAY3)
  molybdopterin + ATP + H(+) = adenylyl-molybdopterin + diphosphate [RHEA:31331]
Member: molybdopterin molybdotransferase (EC 2.10.1.1). Genes: DFR37_105281 (A0A366HB98)
  adenylyl-molybdopterin + molybdate = Mo-molybdopterin + AMP + H(+) [RHEA:35047]
Member: GTP 3',8-cyclase (EC 4.1.99.22). Genes: moaA (DFR37_105283, A0A366HCI0), moaA (DFR37_104305, A0A366HE99)
  GTP + AH2 + S-adenosyl-L-methionine = (8S)-3',8-cyclo-7,8-dihydroguanosine 5'-triphosphate + 5'-deoxyadenosine + L-methionine + A + H(+) [RHEA:49576]
Member: cyclic pyranopterin monophosphate synthase (EC 4.6.1.17). Genes: moaC (DFR37_105277, A0A366HB17)
  (8S)-3',8-cyclo-7,8-dihydroguanosine 5'-triphosphate = cyclic pyranopterin phosphate + diphosphate [RHEA:49580]
Other members. Genes: DFR37_105280 (A0A366HB48), DFR37_105278 (A0A366HD46)
